Ubiquinone biosynthesis in Hoeflea phototrophica DFL-43

Class: Cofactor biosynthesis. Proteins placed by automatic annotation (unreviewed entries).

Member: 4-hydroxybenzoate polyprenyltransferase (EC 2.5.1.39). Genes: ubiA (HPDFL43_03324, A9DDP3)
  all-trans-octaprenyl diphosphate + 4-hydroxybenzoate = 4-hydroxy-3-(all-trans-octaprenyl)benzoate + diphosphate [RHEA:27782]
Member: 2-methoxy-6-polyprenyl-1,4-benzoquinol methylase (EC 2.1.1.201); demethylmenaquinone methyltransferase (EC 2.1.1.163). Genes: ubiE (HPDFL43_20217, A9CWR1)
  a 2-methoxy-6-(all-trans-polyprenyl)benzene-1,4-diol + S-adenosyl-L-methionine = a 5-methoxy-2-methyl-3-(all-trans-polyprenyl)benzene-1,4-diol + S-adenosyl-L-homocysteine + H(+) [RHEA:28286]
  a 2-demethylmenaquinol + S-adenosyl-L-methionine = a menaquinol + S-adenosyl-L-homocysteine + H(+) [RHEA:42640]
Member: 3-demethylubiquinol 3-O-methyltransferase (EC 2.1.1.64); 2-polyprenyl-6-hydroxyphenol methylase (EC 2.1.1.222). Genes: ubiG (HPDFL43_16656, A9D7R0)
  a 3-demethylubiquinol + S-adenosyl-L-methionine = a ubiquinol + S-adenosyl-L-homocysteine + H(+) [RHEA:44380]
  a 3-(all-trans-polyprenyl)benzene-1,2-diol + S-adenosyl-L-methionine = a 2-methoxy-6-(all-trans-polyprenyl)phenol + S-adenosyl-L-homocysteine + H(+) [RHEA:31411]
Other members. Genes: HPDFL43_18432 (A9CUE6), HPDFL43_20222 (A9CWR4), HPDFL43_08029 (A9D987)
